# Protein homeostasis > protein quality control > smallHsp holdase chaperone activities > class-C-I protein

Organism: Amborella trichopoda
Source: MapMan bin assignment (PLAZA 5.0)

Genes assigned to this bin (8):
- ATR0829G189
- ATR0210G042
- ATR0210G003
- ATR0026G009
- ATR0680G253
- ATR0210G044
- ATR0210G015
- ATR0829G101

Identifier: 19.1.8.1
Parent bin: Protein homeostasis > protein quality control > smallHsp holdase chaperone activities
